L-homocysteine biosynthesis in Phytophthora infestans

Class: Amino-acid biosynthesis. Proteins placed by automatic annotation (unreviewed entries).

Sub-pathway: L-homocysteine from S-adenosyl-L-homocysteine
Step 1 of 1: adenosylhomocysteinase (EC 3.13.2.1). Genes: GN244_ATG16628 (A0A833SAD9)
  S-adenosyl-L-homocysteine + H2O = L-homocysteine + adenosine [RHEA:21708]
